LPS lipid A biosynthesis in Romboutsia hominis

Class: Bacterial outer membrane biogenesis. Proteins placed by automatic annotation (unreviewed entries).

Member: glucosamine-1-phosphate N-acetyltransferase (EC 2.3.1.157); UDP-N-acetylglucosamine diphosphorylase (EC 2.7.7.23). Genes: glmU (FRIFI_0024, A0A2P2BME2)
  alpha-D-glucosamine 1-phosphate + acetyl-CoA = N-acetyl-alpha-D-glucosamine 1-phosphate + CoA + H(+) [RHEA:13725]
  N-acetyl-alpha-D-glucosamine 1-phosphate + UTP + H(+) = UDP-N-acetyl-alpha-D-glucosamine + diphosphate [RHEA:13509]
